Organism: Chitinilyticum piscinae. Proteins placed by automatic annotation (unreviewed entries).

Sub-pathway: glycine from L-serine
Step 1 of 1: glycine hydroxymethyltransferase (EC 2.1.2.1). Genes: glyA (INR99_04810, A0A8J7KDD3)
  (6R)-5,10-methylene-5,6,7,8-tetrahydrofolate + glycine + H2O = (6S)-5,6,7,8-tetrahydrofolate + L-serine [RHEA:15481]

Pathway: glycine biosynthesis (amino-acid biosynthesis) in Chitinilyticum piscinae.
